Pathway: Quorum sensing - Actinobacillus succinogenes
KEGG pathway asu02024
Organism: Actinobacillus succinogenes (Prokaryotes > Bacteria > other Gammaproteobacteria > Actinobacillus)
The steps and any description are KEGG's general ones. This genome's genes are matched to them by orthology.
Class: Cellular Processes > Cellular community - prokaryotes

[Interactions and regulation (reference wiring, genes placed by orthology)]
Asuc_1364 [qseC] activates Asuc_1363 [qseB] by phosphorylation.
Asuc_0685 [luxS] is linked to R-THMF (relation type not given).

[Genes]
Asuc_0685: quorum-sensing autoinducer 2 (AI-2), LuxS [K07173; EC 4.4.1.21]
Asuc_0987: RNA chaperone Hfq [K03666]
Asuc_1272: anthranilate synthase component I [K01657; EC 4.1.3.27]
Asuc_1271: glutamine amidotransferase of anthranilate synthase [K01658; EC 4.1.3.27]
Asuc_1570: phospho-2-dehydro-3-deoxyheptonate aldolase [K01626; EC 2.5.1.54]
Asuc_1428: phospho-2-dehydro-3-deoxyheptonate aldolase [K01626; EC 2.5.1.54]
Asuc_1364: integral membrane sensor signal transduction histidine kinase [K07645; EC 2.7.13.3]
Asuc_1363: two component transcriptional regulator, winged helix family [K07666]
Asuc_1525: extracellular solute-binding protein family 1 [K02055]
Asuc_1526: binding-protein-dependent transport systems inner membrane component [K02053]
Asuc_1527: binding-protein-dependent transport systems inner membrane component [K02054]
Asuc_1528: ABC transporter related [K02052]
Asuc_1110: AMP-dependent synthetase and ligase [K01897; EC 6.2.1.3]
Asuc_0008: putative transcriptional regulator, Crp/Fnr family [K10914]
Asuc_1502: GTP cyclohydrolase II [K01497; EC 3.5.4.25]
Asuc_1368: riboflavin biosynthesis protein RibD [K11752; EC 3.5.4.26, 1.1.1.193]
Asuc_0068: protein of unknown function DUF606 [K09936]
Asuc_1115: 4-phytase [K02035]
Asuc_2114: 60 kDa inner membrane insertion protein [K03217]
Asuc_0048: preprotein translocase, SecE subunit [K03073]
Asuc_1707: preprotein translocase, SecG subunit [K03075]
Asuc_0479: preprotein translocase, SecY subunit [K03076]
Asuc_1052: preprotein translocase, YajC subunit [K03210]
Asuc_2021: preprotein translocase, SecA subunit [K03070; EC 7.4.2.8]
Asuc_0445: signal recognition particle-docking protein FtsY [K03110]
Asuc_0386: protein-export protein SecB [K03071]
Asuc_0753: signal recognition particle protein [K03106; EC 3.6.5.4]
